A KEGG organism pathway
Organism: Halohasta litchfieldiae (Prokaryotes > Archaea > Methanobacteriota > Halohasta)
The steps and any description are KEGG's general ones. This genome's genes are matched to them by orthology.
Only part of this genome's gene assignments is listed here.

Reactions
* L-Alanine <=> Pyruvate. L-Alanine + NAD+ + H2O <=> Pyruvate + Ammonia + NADH + H+ (R00396, EC 1.4.1.1). Catalysed by alanine dehydrogenase: halTADL_1927.

The pathway described above: Taurine and hypotaurine metabolism - Halohasta litchfieldiae
KEGG pathway hae00430
Class: Metabolism > Metabolism of other amino acids
